EMBL GEMs Herbaspirillum autotrophicum IAM 14942: Cysteine Metabolism
Organism: Herbaspirillum autotrophicum IAM 14942
12 reactions and 16 genes.
The model file names no subsystems; reactions are grouped by the subsystem or pathway that their identifiers have in BiGG, VMH, KEGG or MetaCyc, so a group may be only a fragment of its pathway.

reaction | equation | compartment | EC | gene rule | PMID
Alanyl aminopeptidase (cys-gly) | Cys-Gly + H2O → L-Cysteine + Glycine | cytosol | 3.4.13.18 | WP_050463602.1 or WP_050464797.1 or WP_050464826.1 | -
Cysteine Desulfhydrase | L-Cysteine + H2O → Hydrogen sulfide + Ammonium + Pyruvate | cytosol | 4.4.1.8 | WP_050462928.1 or WP_050464867.1 | -
Cysteine synthase | O-Acetyl-L-serine + Hydrogen sulfide → Acetate + L-Cysteine + H+ | cytosol | 2.5.1.65 | WP_050461457.1 | -
Cysteine desulfurase | L-Cysteine → L-Alanine + Sulfur | cytosol | - | WP_050464797.1 | -
Sulfate adenyltransferase | ATP + GTP + H2O + Sulfate → Adenosine 5'-phosphosulfate + GDP + Phosphate + Diphosphate | cytosol | 2.7.7.4 | WP_050465966.1 or (WP_050464832.1 and WP_050464833.1) | -
Adenylyl-sulfate kinase | Adenosine 5'-phosphosulfate + ATP → ADP + H+ + 3'-Phosphoadenylyl sulfate | cytosol | 2.7.1.25 | WP_050465122.1 or (WP_050464832.1 and WP_050464833.1) | -
Phosphoadenylyl-sulfate reductase (thioredoxin) | 3'-Phosphoadenylyl sulfate + Reduced thioredoxin → 2 H+ + Adenosine 3',5'-bisphosphate + Sulfite + Oxidized thioredoxin | cytosol | 1.8.4.8 | WP_050462386.1 | -
3',5'-bisphosphate nucleotidase | H2O + Adenosine 3',5'-bisphosphate → AMP + Phosphate | cytosol | 3.1.3.7 | - | -
Phosphoadenylyl-sulfate reductase (glutaredoxin) | Glutaredoxin (reduced) + 3'-Phosphoadenylyl sulfate → Glutaredoxin (oxidized) + 2 H+ + Adenosine 3',5'-bisphosphate + Sulfite | cytosol | 1.8.4.8 | WP_050461660.1 or WP_050465429.1 | -
Serine O-acetyltransferase | Acetyl-CoA + L-Serine ⇌ O-Acetyl-L-serine + CoA | cytosol | 2.3.1.30 | WP_050460554.1 or WP_050464760.1 | -
O-acetyl-L-serine sulfhydrylase | O-Acetyl-L-serine + Thiosulfate → Acetate + S-Sulfo-L-cysteine | cytosol | 2.5.1.47 | WP_050461457.1 or WP_050462254.1 | -
S-sulfo-L-cysteine sulfite lyase | 2 Reduced glutathione + S-Sulfo-L-cysteine → L-Cysteine + Oxidized glutathione + H+ + Sulfite | cytosol | - | - | -

Genes: WP_050465122.1, WP_050464832.1, WP_050464833.1, WP_050463602.1, WP_050464797.1, WP_050464826.1, WP_050462928.1, WP_050464867.1, WP_050461457.1, WP_050462386.1, WP_050461660.1, WP_050465429.1, WP_050465966.1, WP_050460554.1, WP_050464760.1, WP_050462254.1